KBase model GCF_000304355.2: Nitrogen metabolism
Organism: Methanoculleus bourgensis MS2
4 reactions and 1 gene.
The model file names no subsystems; reactions are grouped by the subsystem or pathway that their identifiers have in BiGG, VMH, KEGG or MetaCyc, so a group may be only a fragment of its pathway.

- H+ + H2CO3 ⇌ H2O + CO2 in the cytosol. carbonate hydro-lyase (carbon-dioxide-forming) (EC 4.2.1.1), encoded by BN140_RS09590.
- 2 H2O + NH3 + 6 Cytochrome c3+ → 8 H+ + Nitrite + 6 Cytochrome c2+ in the cytosol. ammonia:ferricytochrome-c oxidoreductase (EC 1.7.2.2), no gene assigned.
- 8 H+ + Nitrite + 6 Reducedferredoxin → 2 H2O + NH3 + 6 Oxidizedferredoxin in the cytosol. Ammonia:ferredoxin oxidoreductase (EC 1.7.7.1), no gene assigned.
- 2 H2O + NH3 + 3 Ubiquinone-8 → 2 H+ + Nitrite + 3 Ubiquinol-8 in the cytosol. nitrite Reductase (Ubiquinole-8, periplasm), no gene assigned.